Chlorophyll a biosynthesis II

Organism: Cicer arietinum
Source: Plant Reactome R-CAR-1119605; GO: chlorophyll biosynthetic process (GO:0015995)

Inferred computationally, by protein orthology, from the curated rice pathway; names of forms and residue numbers follow that pathway's proteins.

Parent pathway: Cofactor biosyntheses

Steps in order:

Step 1. geranylgeranyl-chlorophyll a+NADPH->dihydrogeranylgeranyl-chlorophyll a+NADP+
Equation: geranylgeranyl-chlorophyll a + NADPH -> dihydrogeranylgeranyl-chlorophyll a + NADP+
Compartment: plastid stroma
Enzyme or catalyst: Homologues of geranylgeranyl reductase (LOC_OS02G51080.1)
Where:
  Homologues of geranylgeranyl reductase (LOC_OS02G51080.1) = any of Ca_10243, Ca_13154
Next: step 2

Step 2. dihydrogeranylgeranyl-chlorophyll a+NADPH->tetrahydrogeranylgeranyl-chlorophyll a+NADP+
Equation: dihydrogeranylgeranyl-chlorophyll a + NADPH -> tetrahydrogeranylgeranyl-chlorophyll a + NADP+
Compartment: plastid stroma
Enzyme or catalyst: Homologues of geranylgeranyl reductase (LOC_OS02G51080.1)
Next: step 3

Step 3. tetrahydrogeranylgeranyl-chlorophyll a+NADPH->chlorophyll a+NADP+
Equation: tetrahydrogeranylgeranyl-chlorophyll a + NADPH -> chlorophyll a + NADP+
Compartment: plastid stroma
Enzyme or catalyst: Homologues of geranylgeranyl reductase (LOC_OS02G51080.1)

Genes (2): Ca_10243, Ca_13154